Ribosome 30S subunit in Melittangium boletus DSM 14713

Genome GCF_002305855.1 (Myxococcota); 21 of 21 orthologous groups present.

- RpsA, Ribosomal protein S1 (COG0539): MEBOL_RS34740 (WP_095983187.1, 656 aa), MEBOL_RS36390 (WP_095981707.1, 569 aa)
- RpsB, Ribosomal protein S2 (COG0052): MEBOL_RS27690 (WP_095980265.1, 321 aa)
- RpsC, Ribosomal protein S3 (COG0092): MEBOL_RS33130 (WP_095981177.1, 221 aa)
- RpsD, Ribosomal protein S4 or related protein (COG0522): MEBOL_RS02725 (WP_170115432.1, 210 aa), MEBOL_RS33235 (WP_095981196.1, 208 aa)
- RpsE, Ribosomal protein S5 (COG0098): MEBOL_RS33185 (WP_095981188.1, 172 aa)
- RpsF, Ribosomal protein S6 (COG0360): MEBOL_RS28635 (WP_095980426.1, 153 aa)
- RpsG, Ribosomal protein S7 (COG0049): MEBOL_RS33085 (WP_071900193.1, 156 aa)
- RpsH, Ribosomal protein S8 (COG0096): MEBOL_RS33170 (WP_095981185.1, 133 aa)
- RpsI, Ribosomal protein S9 (COG0103): MEBOL_RS04340 (WP_095976217.1, 133 aa)
- RpsJ, Ribosomal protein S10 (COG0051): MEBOL_RS33100 (WP_002625389.1, 102 aa)
- RpsK, Ribosomal protein S11 (COG0100): MEBOL_RS33230 (WP_095981195.1, 146 aa)
- RpsL, Ribosomal protein S12 (COG0048): MEBOL_RS33080 (WP_002623636.1, 123 aa)
- RpsM, Ribosomal protein S13 (COG0099): MEBOL_RS33225 (WP_095981194.1, 127 aa)
- RpsN, Ribosomal protein S14 (COG0199): MEBOL_RS33165 (WP_095981184.1, 61 aa)
- RpsO, Ribosomal protein S15P/S13E (COG0184): MEBOL_RS05910 (WP_043390443.1, 90 aa)
- RpsP, Ribosomal protein S16 (COG0228): MEBOL_RS34680 (WP_095981434.1, 86 aa)
- RpsQ, Ribosomal protein S17 (COG0186): MEBOL_RS33145 (WP_095981180.1, 104 aa)
- RpsR, Ribosomal protein S18 (COG0238): MEBOL_RS28630 (WP_095980425.1, 110 aa)
- RpsS, Ribosomal protein S19 (COG0185): MEBOL_RS33120 (WP_002625385.1, 93 aa)
- RpsT, Ribosomal protein S20 (COG0268): MEBOL_RS30175 (WP_095980682.1, 90 aa)
- RpsU, Ribosomal protein S21 (COG0828): MEBOL_RS27865 (WP_002621505.1, 64 aa)
